Organism: Vanilla planifolia
Source: MapMan bin assignment (PLAZA 5.0)

Genes assigned to this bin (3):
- HPP92_024679
- HPP92_028337
- HPP92_003448

MapMan bin: Protein translocation > chloroplast > outer envelope insertion system > chaperone (AKR2)
Identifier: 23.1.1.1
Parent bin: Protein translocation > chloroplast > outer envelope insertion system
